FAD biosynthesis in Botrimarina hoheduenensis

Class: Cofactor biosynthesis. Proteins placed by automatic annotation (unreviewed entries).

Sub-pathway: FAD from FMN
Step 1 of 1: FAD synthase (EC 2.7.7.2); riboflavin kinase (EC 2.7.1.26). Genes: ribF (Pla111_23160, A0A5C5VZD6)
  FMN + ATP + H(+) = FAD + diphosphate [RHEA:17237]
  riboflavin + ATP = FMN + ADP + H(+) [RHEA:14357]
